L-leucine degradation in Crocuta crocuta

Class: Amino-acid degradation. Proteins placed by automatic annotation (unreviewed entries).

Sub-pathway: (S)-3-hydroxy-3-methylglutaryl-CoA from 3-isovaleryl-CoA
Step 1 of 3: isovaleryl-CoA dehydrogenase (EC 1.3.8.4); short-chain acyl-CoA dehydrogenase (EC 1.3.8.1). Genes: Ivd (FOF47_R14765, A0A6G1AYV6)
  3-methylbutanoyl-CoA + oxidized [electron-transfer flavoprotein] + H(+) = 3-methylbut-2-enoyl-CoA + reduced [electron-transfer flavoprotein] [RHEA:12276]
  pentanoyl-CoA + oxidized [electron-transfer flavoprotein] + H(+) = (2E)-pentenoyl-CoA + reduced [electron-transfer flavoprotein] [RHEA:43456]
  butanoyl-CoA + oxidized [electron-transfer flavoprotein] + H(+) = (2E)-butenoyl-CoA + reduced [electron-transfer flavoprotein] [RHEA:24004]
  hexanoyl-CoA + oxidized [electron-transfer flavoprotein] + H(+) = (2E)-hexenoyl-CoA + reduced [electron-transfer flavoprotein] [RHEA:43464]
Step 2 of 3: methylcrotonoyl-CoA carboxylase (EC 6.4.1.4). Genes: Mccc2 (FOF47_R11614, A0A6G1BI53)
  3-methylbut-2-enoyl-CoA + hydrogencarbonate + ATP = 3-methyl-(2E)-glutaconyl-CoA + ADP + phosphate + H(+) [RHEA:13589]
